Organism: Phaseolus vulgaris. PlantSEED functional roles with their genes and reactions; genes were assigned by protein similarity to curated Arabidopsis enzymes.

Nitrate reductase [NADH] (EC 1.7.1.1)
  genes: Phvul.009G121000.1, Phvul.008G168000.1
  NADH + 2 H+ + Nitrate => H2O + NAD + Nitrite
Ferredoxin--nitrite reductase (EC 1.7.7.1)
  genes: Phvul.003G292100.1
  2 H2O + NH3 + 6 Oxidized-ferredoxins <=> 7 H+ + Nitrite + 6 Reduced-ferredoxins

PlantSEED subsystem: Nitrate reduction.
Class: Other
MetaCyc pathways covered: nitrate reduction II (assimilatory)